One subsystem of AGORA2 Providencia rustigianii DSM 4541, a genome-scale metabolic model of Providencia rustigianii DSM 4541, version 2.01: 3 reactions and 6 genes.
Reactions are grouped by the subsystem they have in other AGORA2 strains.

reaction | equation | compartment | EC | gene rule | PMID
Aminobutyraldehyde Dehydrogenase | 4-Aminobutanal + H2O + NAD+ → 4-Aminobutanoate + 2 H+ + NADH | cytoplasm | 1.2.1.-, 1.2.1.19, 1.2.1.3 | 500637.6.peg.2272 or 500637.6.peg.2930 or 500637.6.peg.3936 or 500637.6.peg.6093 | -
4-Aminobutyraldehyde:nad[c]+ oxidoreductase | 4-Aminobutanal + H2O + NADP+ ⇌ 4-Aminobutanoate + 2 H+ + NADPH | cytoplasm | 1.2.1.3 | 500637.6.peg.2272 or 500637.6.peg.2930 or 500637.6.peg.3936 or 500637.6.peg.6093 | -
Aspartate 1-Decarboxylase | L-aspartate + H+ → beta-alanine + CO2 | cytoplasm | 4.1.1.11, 4.1.1.15 | 500637.6.peg.1988 or 500637.6.peg.6378 | -

Subsystem: Beta-alanine metabolism